Viral life cycle - HIV-1 - Shewanella chilikensis
KEGG pathway schk03250
Organism: Shewanella chilikensis (Prokaryotes > Bacteria > other Gammaproteobacteria > Shewanella)
Projected from a reference pathway through KEGG orthologs, so not all of it need apply to this organism.
Class: Genetic Information Processing > Information processing in viruses

Genes:
- GII14_16375: peptidyl-prolyl cis-trans isomerase [K03767; EC 5.2.1.8]
